Protein homeostasis > ubiquitin-proteasome system > ubiquitin-fold protein conjugation > ubiquitin conjugation (ubiquitylation) > polyubiquitination
Trochodendron aralioides, MapMan bin assignment (PLAZA 5.0)

Identifier: 19.2.2.1.5
Parent bin: Protein homeostasis > ubiquitin-proteasome system > ubiquitin-fold protein conjugation > ubiquitin conjugation (ubiquitylation)
Child terms with annotated genes: Protein homeostasis > ubiquitin-proteasome system > ubiquitin-fold protein conjugation > ubiquitin conjugation (ubiquitylation) > polyubiquitination > Ubc13-Uev1 conjugating E2 complex (7); Protein homeostasis > ubiquitin-proteasome system > ubiquitin-fold protein conjugation > ubiquitin conjugation (ubiquitylation) > polyubiquitination > ligating E3 protein (RGLG) (12)

Protein homeostasis > ubiquitin-proteasome system > ubiquitin-fold protein conjugation > ubiquitin conjugation (ubiquitylation) > polyubiquitination > Ubc13-Uev1 conjugating E2 complex (7):
TAR371G0075, TAR623G1577, TAR629G0015, TAR633G0616, TAR633G2557, TAR636G1249, TAR636G2866

Protein homeostasis > ubiquitin-proteasome system > ubiquitin-fold protein conjugation > ubiquitin conjugation (ubiquitylation) > polyubiquitination > ligating E3 protein (RGLG) (12):
TAR374G1248, TAR626G0922, TAR627G0585, TAR629G2954, TAR622G0450, TAR629G2959, TAR371G1208, TAR629G0793, TAR381G0655, TAR624G0647, TAR627G0529, TAR624G0984
